CoA synthesis in Streptococcus infantarius subsp infantarius CJ18
Subsystem of AGORA2 Streptococcus infantarius subsp infantarius CJ18, a genome-scale metabolic model of Streptococcus infantarius subsp infantarius CJ18, version 2.01. It holds 10 reactions and 10 genes.

reaction | equation | compartment | EC | gene rule | PMID
2 dehydropantoate formaldehyde lyase 3 methyl 2 oxobutanoate forming | 2-Dehydropantoate <=> 3-methyl-2-oxobutanoate + formaldehyde | cytosol | - | SINF_RS00250 | -
acyl-carrier protein synthase | apoprotein + Coenzyme A => acyl carrier protein + proton + adenosine 3,5-bismonophosphate(4-) | cytosol | 2.7.8.7 | SINF_RS08350 | -
2-dehydropantoate 2-reductase | 2-Dehydropantoate + proton + Nicotinamide adenine dinucleotide phosphate - reduced => Nicotinamide adenine dinucleotide phosphate + (R)-Pantoate | cytosol | 1.1.1.169 | 1069533.5.244.peg or 1069533.5.245.peg | -
pantothenate synthase | beta-alanine + ATP + (R)-Pantoate => AMP + proton + (R)-Pantothenate + Diphosphate | cytosol | 6.3.2.1 | 1069533.5.178.peg | -
Pantothenate Kinase | ATP + (R)-Pantothenate => D-4-Phosphopantothenate + ADP + proton | cytosol | 2.7.1.33 | 1069533.5.1006_7.peg | -
(R)-4-Phosphopantothenate:L-Cysteine Ligase Ec:6.3.2.5 | D-4-Phosphopantothenate + CTP + L-cysteine => N-((R)-4-Phosphopantothenoyl)-L-cysteine + CMP + proton + Diphosphate | cytosol | 6.3.2.5 | 1069533.5.989.peg | -
Phosphopantothenoylcysteine Decarboxylase | N-((R)-4-Phosphopantothenoyl)-L-cysteine + proton => Carbon dioxide + Pantetheine 4-phosphate | cytosol | 4.1.1.36 | 1069533.5.990.peg | -
Phosphopantetheine Adenylyltransferase (Ec 2.7.7.3) | ATP + proton + Pantetheine 4-phosphate => Dephospho-CoA + Diphosphate | cytosol | - | 1069533.5.461_15.peg | -
Dephospho Coenzyme A Kinase | ATP + Dephospho-CoA => ADP + Coenzyme A + proton | cytosol | 2.7.1.24 | 1069533.5.1486_12.peg | -
ATP:Pantothenate 4-Phosphotransferase | ATP + pantetheine <=> ADP + proton + Pantetheine 4-phosphate | cytosol | 2.7.1.33 | 1069533.5.1006_7.peg | -